Energy Metabolism in Shewanella baltica OS678
Subsystem of EMBL GEMs Shewanella baltica OS678, a genome-scale metabolic model of Shewanella baltica OS678. It holds 3 reactions and 1 gene.
The model file names no subsystems; reactions are grouped by the subsystem or pathway that their identifiers have in BiGG, VMH, KEGG or MetaCyc, so a group may be only a fragment of its pathway.

1. Quinon:iron(III) oxidoreductase (FERIRDe)
   2 Fe3+ [extracellular space] + Ubiquinol [cytosol] => 2 Fe2+ [extracellular space] + 2 H+ [extracellular space] + Ubiquinone [cytosol]

2. Cytochrome b Cytochrome c electron transfer (CYTBCYTC)
   Ferrocytochrome c C42H53FeN8O6S2 + Ferricytochrome c <=> Ferricytochrome b + Ferrocytochrome C  (cytosol)
   Genes: SBAL678_RS36610 [WP_006086224_1]

3. Cytochrome b Menaquinone oxidoreductase (CYTBMQOR2pp)
   Menaquinol 8 [cytosol] + 2 Ferricytochrome b [cytosol] => Menaquinone 8 [cytosol] + 2 H+ [periplasm] + 2 Ferrocytochrome c C42H53FeN8O6S2 [cytosol]